Organism: Paraburkholderia graminis C4D1M. Proteins placed by automatic annotation (unreviewed entries).

Other members. Genes: BgramDRAFT_0739 (B1FUC1)

Pathway: 4-hydroxyphenylacetate degradation (aromatic compound metabolism) in Paraburkholderia graminis C4D1M.
